Organism: Gloeocapsopsis dulcis AAB1 = 1H9. Proteins placed by automatic annotation (unreviewed entries).

Sub-pathway: 5-aminolevulinate from L-glutamyl-tRNA(Glu)
Step 1 of 2: glutamyl-tRNA reductase (EC 1.2.1.70). Genes: hemA (BWI75_07800, A0A6N8FSZ1)
  (S)-4-amino-5-oxopentanoate + tRNA(Glu) + NADP(+) = L-glutamyl-tRNA(Glu) + NADPH + H(+) [RHEA:12344]
Step 2 of 2: glutamate-1-semialdehyde 2,1-aminomutase (EC 5.4.3.8). Genes: hemL (BWI75_09055, A0A6N8FTR6)
  (S)-4-amino-5-oxopentanoate = 5-aminolevulinate [RHEA:14265]

Sub-pathway: coproporphyrinogen-III from 5-aminolevulinate
Step 1 of 4: porphobilinogen synthase (EC 4.2.1.24). Genes: BWI75_11065 (A0A6N8FVA1), BWI75_15215 (A0A6N8FZV6)
  2 5-aminolevulinate = porphobilinogen + 2 H2O + H(+) [RHEA:24064]
Step 4 of 4: uroporphyrinogen decarboxylase (EC 4.1.1.37). Genes: hemE (BWI75_02260, A0A6N8FRJ3)
  uroporphyrinogen III + 4 H(+) = coproporphyrinogen III + 4 CO2 [RHEA:19865]

Sub-pathway: protoporphyrinogen-IX from coproporphyrinogen-III (AdoMet route)
Step 1 of 1: coproporphyrinogen dehydrogenase (EC 1.3.98.3). Genes: BWI75_18210 (A0A6N8FYI8)
  coproporphyrinogen III + 2 S-adenosyl-L-methionine = protoporphyrinogen IX + 2 5'-deoxyadenosine + 2 L-methionine + 2 CO2 [RHEA:15425]

Sub-pathway: protoporphyrinogen-IX from coproporphyrinogen-III (O2 route)
Step 1 of 1: coproporphyrinogen oxidase (EC 1.3.3.3). Genes: hemF (BWI75_07940, A0A6N8FVT6)
  coproporphyrinogen III + O2 + 2 H(+) = protoporphyrinogen IX + 2 CO2 + 2 H2O [RHEA:18257]

Sub-pathway: protoporphyrin-IX from protoporphyrinogen-IX
Step 1 of 1. Genes: BWI75_15995 (A0A6N8FXD2)
  protoporphyrinogen IX + 3 A = protoporphyrin IX + 3 AH2 [RHEA:62000]

Pathway: protoporphyrin-IX biosynthesis (porphyrin-containing compound metabolism) in Gloeocapsopsis dulcis AAB1 = 1H9.
